A KEGG organism pathway
Organism: Brucella melitensis bv. 1 16M (Prokaryotes > Bacteria > Alphaproteobacteria > Brucella)
Derived from the reference map by orthology, which does not show that the pathway is active here.

Genes:
BMEI0728: single-stranded-DNA-specific exonuclease recj [K07462; EC 3.1.-.-]
BMEI0880: single-strand binding protein [K03111]
BMEI1941: recf protein [K03629]
BMEI1285: DNA repair protein reco [K03584]
BMEI1910: recombination protein recr [K06187]
BMEI0787: reca protein [K03553]
BMEI1825: DNA polymerase i [K02335; EC 2.7.7.7]
BMEI0333: holliday junction DNA helicase ruva [K03550]
BMEI0334: holliday junction DNA helicase ruvb [K03551; EC 5.6.2.4]
BMEI0332: crossover junction endodeoxyribonuclease ruvc [K01159; EC 3.1.21.10]
BMEII0686: ATP-dependent DNA helicase recg [K03655; EC 5.6.2.4]
BMEI1137: DNA polymerase iii, alpha chain [K02337; EC 2.7.7.7]
BMEI1942: DNA polymerase iii, beta chain [K02338; EC 2.7.7.7]
BMEI1908: DNA polymerase iii subunits gamma and tau [K02343; EC 2.7.7.7]
BMEI0011: DNA polymerase iii, delta subunit [K02340; EC 2.7.7.7]
BMEI0988: DNA polymerase iii, delta' subunit [K02341; EC 2.7.7.7]
BMEI2056: DNA polymerase iii, epsilon chain [K02342; EC 2.7.7.7]
BMEII0650: DNA polymerase iii, epsilon chain [K02342; EC 2.7.7.7]
BMEII0290: DNA polymerase iii, alpha chain [K02342; EC 2.7.7.7]
BMEI1260: DNA polymerase iii, chi subunit [K02339; EC 2.7.7.7]
BMEI0246: primosomal protein n' [K04066; EC 5.6.2.4]

The pathway described above: Homologous recombination - Brucella melitensis bv. 1 16M
KEGG pathway bme03440
Class: Genetic Information Processing > Replication and repair
